Pathway: Thiamine metabolism - Halosimplex pelagicum
KEGG pathway hpel00730
Organism: Halosimplex pelagicum (Prokaryotes > Archaea > Methanobacteriota > Halosimplex)
The steps and any description are KEGG's general ones. This genome's genes are matched to them by orthology.
Class: Metabolism > Metabolism of cofactors and vitamins

Thiamine biosynthesis, archaea, AIR (+ NAD+) => TMP/TPP (module M00896, complete in this genome):
Step 1: Glycine + NAD+ => ADP-5-ethyl-4-methylthiazole-2-carboxylate. NAD+ + Glycine + Hydrogen sulfide <=> Nicotinamide + ADP-5-ethyl-4-methylthiazole-2-carboxylate + 3 H2O (R12026, EC 2.4.2.59). Catalysed by sulfide-dependent adenosine diphosphate thiazole synthase: HZS54_09780.
Step 2: ADP-5-ethyl-4-methylthiazole-2-carboxylate => 2-(2-Carboxy-4-methylthiazol-5-yl)ethyl phosphate. Reaction R10711. No gene is listed for this step.
Step 3: New starting compound: Aminoimidazole ribotide => 4-Amino-2-methyl-5-(phosphooxymethyl)pyrimidine. Aminoimidazole ribotide + S-Adenosyl-L-methionine <=> 4-Amino-2-methyl-5-(phosphooxymethyl)pyrimidine + 5'-Deoxyadenosine + L-Methionine + Formate + CO (R03472, EC 4.1.99.17). Catalysed by phosphomethylpyrimidine synthase: thiC (HZS54_00725).
Step 4: 4-Amino-2-methyl-5-(phosphooxymethyl)pyrimidine => 4-Amino-5-hydroxymethyl-2-methylpyrimidine diphosphate. ATP + 4-Amino-2-methyl-5-(phosphooxymethyl)pyrimidine <=> ADP + 4-Amino-5-hydroxymethyl-2-methylpyrimidine diphosphate (R04509, EC 2.7.4.7). Catalysed by hydroxymethylpyrimidine kinase / phosphomethylpyrimidine kinase / thiamine-phosphate diphosphorylase: thiD (HZS54_14065).
Step 5: 4-Amino-5-hydroxymethyl-2-methylpyrimidine diphosphate + 2-(2-Carboxy-4-methylthiazol-5-yl)ethyl phosphate => Thiamin monophosphate. 4-Amino-5-hydroxymethyl-2-methylpyrimidine diphosphate + 2-(2-Carboxy-4-methylthiazol-5-yl)ethyl phosphate <=> Thiamin monophosphate + Diphosphate + CO2 (R10712, EC 2.5.1.3). Catalysed by thiamine-phosphate pyrophosphorylase: thiE (HZS54_07365); hydroxymethylpyrimidine kinase / phosphomethylpyrimidine kinase / thiamine-phosphate diphosphorylase: thiD.
Step 6: Thiamin monophosphate => Thiamin diphosphate. ATP + Thiamin monophosphate <=> ADP + Thiamin diphosphate (R00617, EC 2.7.4.16). Catalysed by thiamine-monophosphate kinase: thiL (HZS54_05305).

Thiamine salvage pathway, HMP/HET => TMP (module M00899, partly present):
Step 1: 5-(2-Hydroxyethyl)-4-methylthiazole => 4-Methyl-5-(2-phosphooxyethyl)thiazole. Reaction R04448. No gene is listed for this step.
Step 2: New starting compound: 4-Amino-5-hydroxymethyl-2-methylpyrimidine => 4-Amino-2-methyl-5-(phosphooxymethyl)pyrimidine. ATP + 4-Amino-5-hydroxymethyl-2-methylpyrimidine <=> ADP + 4-Amino-2-methyl-5-(phosphooxymethyl)pyrimidine (R03471, EC 2.7.1.49). Catalysed by hydroxymethylpyrimidine kinase / phosphomethylpyrimidine kinase / thiamine-phosphate diphosphorylase: thiD.
Step 3: 4-Amino-2-methyl-5-(phosphooxymethyl)pyrimidine => 4-Amino-5-hydroxymethyl-2-methylpyrimidine diphosphate. Reaction R04509 (thiD), as in step 4 of module M00896.
Step 4: 4-Amino-5-hydroxymethyl-2-methylpyrimidine diphosphate + 4-Methyl-5-(2-phosphooxyethyl)thiazole => Thiamin monophosphate. 4-Amino-5-hydroxymethyl-2-methylpyrimidine diphosphate + 4-Methyl-5-(2-phosphooxyethyl)thiazole <=> Diphosphate + Thiamin monophosphate (R03223, EC 2.5.1.3). Catalysed by thiamine-phosphate pyrophosphorylase: thiE; hydroxymethylpyrimidine kinase / phosphomethylpyrimidine kinase / thiamine-phosphate diphosphorylase: thiD.

Further reactions:
* Adenylyl-[sulfur-carrier protein] => Thiocarboxy-[sulfur-carrier protein]. [Enzyme]-S-sulfanylcysteine + Adenylyl-[sulfur-carrier protein] + Reduced acceptor <=> AMP + Thiocarboxy-[sulfur-carrier protein] + [Enzyme]-cysteine + Acceptor (R07461, EC 2.8.1.4). Catalysed by tRNA uracil 4-sulfurtransferase: HZS54_21510.
* Thiamin diphosphate => Thiamin triphosphate. Thiamin diphosphate + ADP <=> Thiamin triphosphate + AMP (R11319, EC 2.7.4.3). Catalysed by adenylate kinase: HZS54_16870.

Modules complete in this genome:
* Thiamine biosynthesis, archaea, AIR (+ NAD+) => TMP/TPP (M00896)
